Alpha-ribazole biosynthesis in Comamonas thiooxydans

Class: Nucleoside biosynthesis. Proteins placed by automatic annotation (unreviewed entries).

Sub-pathway: alpha-ribazole from 5,6-dimethylbenzimidazole
Step 1 of 2: nicotinate-nucleotide--dimethylbenzimidazole phosphoribosyltransferase (EC 2.4.2.21). Genes: cobT (P608_23745, A0A0E3BUB3)
  5,6-dimethylbenzimidazole + nicotinate beta-D-ribonucleotide = alpha-ribazole 5'-phosphate + nicotinate + H(+) [RHEA:11196]
